Organism: Pisum sativum
Source: MapMan bin assignment (PLAZA 5.0)

Component RPN1 (6):
Psat2g122400, Psat2g122440, Psat2g122560, Psat4g001960, Psat5g098800, Psat7g137480

Component RPN11 (3):
Psat1g197320, Psat6g011720, Psat6g012800

Component RPN12 (3):
Psat7g261400, Psat0s889g0080, Psat6g019440

Component RPN13 (1):
Psat7g020920

Component RPN2 (1):
Psat7g004760

Component RPN3 (6):
Psat5g012520, Psat2g047280, Psat7g152120, Psat3g119800, Psat6g001400, Psat7g241120

Component RPN5 (1):
Psat7g049320

Component RPN6 (2):
Psat0s2030g0080, Psat6g006080

Component RPN7 (1):
Psat4g064960

Component RPN8 (2):
Psat5g127040, Psat2g035480

Component RPN9 (1):
Psat2g140000

Component RPN10 (2):
Psat4g100920, Psat2g153600

MapMan bin: Protein homeostasis > ubiquitin-proteasome system > 26S proteasome > 19S regulatory particle > non-ATPase components
Identifier: 19.2.5.2.2
Parent bin: Protein homeostasis > ubiquitin-proteasome system > 26S proteasome > 19S regulatory particle
Child terms with annotated genes: Protein homeostasis > ubiquitin-proteasome system > 26S proteasome > 19S regulatory particle > non-ATPase components > regulatory component RPN1 (6); Protein homeostasis > ubiquitin-proteasome system > 26S proteasome > 19S regulatory particle > non-ATPase components > regulatory component RPN11 (3); Protein homeostasis > ubiquitin-proteasome system > 26S proteasome > 19S regulatory particle > non-ATPase components > regulatory component RPN12 (3); Protein homeostasis > ubiquitin-proteasome system > 26S proteasome > 19S regulatory particle > non-ATPase components > regulatory component RPN13 (1); Protein homeostasis > ubiquitin-proteasome system > 26S proteasome > 19S regulatory particle > non-ATPase components > regulatory component RPN2 (1); Protein homeostasis > ubiquitin-proteasome system > 26S proteasome > 19S regulatory particle > non-ATPase components > regulatory component RPN3 (6); Protein homeostasis > ubiquitin-proteasome system > 26S proteasome > 19S regulatory particle > non-ATPase components > regulatory component RPN5 (1); Protein homeostasis > ubiquitin-proteasome system > 26S proteasome > 19S regulatory particle > non-ATPase components > regulatory component RPN6 (2); Protein homeostasis > ubiquitin-proteasome system > 26S proteasome > 19S regulatory particle > non-ATPase components > regulatory component RPN7 (1); Protein homeostasis > ubiquitin-proteasome system > 26S proteasome > 19S regulatory particle > non-ATPase components > regulatory component RPN8 (2); Protein homeostasis > ubiquitin-proteasome system > 26S proteasome > 19S regulatory particle > non-ATPase components > regulatory component RPN9 (1); Protein homeostasis > ubiquitin-proteasome system > 26S proteasome > 19S regulatory particle > non-ATPase components > regulatory component RPN10 (2)
